A KEGG organism pathway
Organism: Meiothermus ruber DSM 1279 (Prokaryotes > Bacteria > Deinococcota > Meiothermus)
Genes are placed on KEGG's reference pathway by orthology. The organism may not use every step.

## Reaction sequence 1 (genes listed for only part of it)
1) Glycine => L-Serine. 5,10-Methylenetetrahydrofolate + Glycine + H2O <=> Tetrahydrofolate + L-Serine (R00945, EC 2.1.2.1). Catalysed by glycine hydroxymethyltransferase: glyA (K649_07970).
2) L-Serine => Hydroxypyruvate. L-Serine + Glyoxylate <=> Hydroxypyruvate + Glycine (R00588, EC 2.6.1.45). Catalysed by alanine-glyoxylate transaminase / serine-glyoxylate transaminase / serine-pyruvate transaminase: K649_03330.
3) Hydroxypyruvate => D-Glycerate. Reaction R01388. No gene is listed for this step.
4) D-Glycerate => 2-Phospho-D-glycerate. D-Glycerate + ATP <=> 2-Phospho-D-glycerate + ADP (R08572, EC 2.7.1.165). Catalysed by glycerate 2-kinase: K649_08730.
5) 2-Phospho-D-glycerate <=> Phosphoenolpyruvate. 2-Phospho-D-glycerate <=> Phosphoenolpyruvate + H2O (R00658, EC 4.2.1.11). Catalysed by enolase 1/2/3: eno (K649_07215).
6) Phosphoenolpyruvate => Oxaloacetate. Orthophosphate + Oxaloacetate <=> H2O + Phosphoenolpyruvate + CO2 (R00345, EC 4.1.1.31). Catalysed by phosphoenolpyruvate carboxylase: K649_04610.
7) Oxaloacetate => (S)-Malate. (S)-Malate + NAD+ <=> Oxaloacetate + NADH + H+ (R00342, EC 1.1.1.37). Catalysed by malate dehydrogenase: K649_04530.
8) (S)-Malate => L-Malyl-CoA. Reaction R01256. No gene is listed for this step.
9) L-Malyl-CoA => Glyoxylate. Reaction R00473. No gene is listed for this step.
10) Glyoxylate => Glycine. Reaction R00588 (K649_03330), as in step 2 of reaction sequence 1.

## Reaction sequence 2 (genes listed for only part of it)
1) 3-Phospho-D-glycerate => 3-Phosphonooxypyruvate. 3-Phospho-D-glycerate + NAD+ <=> 3-Phosphonooxypyruvate + NADH + H+ (R01513, EC 1.1.1.95). Catalysed by D-3-phosphoglycerate dehydrogenase / 2-oxoglutarate reductase: K649_00470.
2) 3-Phosphonooxypyruvate => O-Phospho-L-serine. Reaction R04173. No gene is listed for this step.
3) O-Phospho-L-serine => L-Serine. O-Phospho-L-serine + H2O <=> L-Serine + Orthophosphate (R00582, EC 3.1.3.3). Catalysed by phosphoserine phosphatase: K649_13560.

## Reaction sequence 3 (genes listed for only part of it)
1) D-Ribulose 5-phosphate + Formaldehyde => D-arabino-Hex-3-ulose 6-phosphate. Reaction R05338. No gene is listed for this step.
2) D-arabino-Hex-3-ulose 6-phosphate => D-Fructose 6-phosphate. Reaction R05339. No gene is listed for this step.
3) D-Fructose 6-phosphate => D-Fructose 1,6-bisphosphate. ATP + D-Fructose 6-phosphate <=> ADP + D-Fructose 1,6-bisphosphate (R00756, EC 2.7.1.11). Catalysed by 6-phosphofructokinase 1: K649_02725, K649_06035.
4) D-Fructose 1,6-bisphosphate <=> D-Glyceraldehyde 3-phosphate. D-Fructose 1,6-bisphosphate <=> Glycerone phosphate + D-Glyceraldehyde 3-phosphate (R01068, EC 4.1.2.13). Catalysed by fructose-bisphosphate aldolase, class II: K649_06040, K649_08160; fructose-bisphosphate aldolase, class I: K649_06045.

## Further reactions
* Acetate <=> Acetyl-CoA. ATP + Acetate + CoA <=> AMP + Diphosphate + Acetyl-CoA (R00235, EC 6.2.1.1). Catalysed by acetyl-CoA synthetase: K649_06160, K649_06165, K649_06170, K649_11425.
* (2R)-O-Phospho-3-sulfolactate => (2R)-3-Sulfolactate. (2R)-O-Phospho-3-sulfolactate + H2O <=> (2R)-3-Sulfolactate + Orthophosphate (R05789, EC 3.1.3.71). Catalysed by 2-phosphosulfolactate phosphatase: K649_11895.
* (2R)-3-Sulfolactate => 3-Sulfopyruvate. (2R)-3-Sulfolactate + NAD+ <=> 3-Sulfopyruvate + NADH + H+ (R07136, EC 1.1.1.37). Catalysed by malate dehydrogenase: K649_04530.
* D-Fructose 1,6-bisphosphate => D-Fructose 6-phosphate. D-Fructose 1,6-bisphosphate + H2O <=> D-Fructose 6-phosphate + Orthophosphate (R00762, EC 3.1.3.11). Catalysed by fructose-1,6-bisphosphatase II: glpX (K649_14365).
* L-Serine => 5,10-Methylenetetrahydromethanopterin. L-Serine + 5,6,7,8-Tetrahydromethanopterin <=> 5,10-Methylenetetrahydromethanopterin + Glycine + H2O (R09099, EC 2.1.2.1). Catalysed by glycine hydroxymethyltransferase: glyA.
* 2-Phospho-D-glycerate <=> 3-Phospho-D-glycerate (R01518, EC 5.4.2.11, 5.4.2.12). Catalysed by 2,3-bisphosphoglycerate-dependent phosphoglycerate mutase: K649_07995; 2,3-bisphosphoglycerate-independent phosphoglycerate mutase: K649_05180; 2,3-bisphosphoglycerate-dependent phosphoglycerate mutase: K649_00785, K649_06855; 2,3-bisphosphoglycerate-independent phosphoglycerate mutase: K649_01955.
* Pyruvate => Phosphoenolpyruvate. ATP + Pyruvate + H2O <=> AMP + Phosphoenolpyruvate + Orthophosphate (R00199, EC 2.7.9.2). Catalysed by pyruvate, water dikinase: K649_09655.
* (R)-(Homo)2-citrate => cis-(Homo)2-aconitate. (R)-(Homo)2-citrate <=> cis-(Homo)2-aconitate + H2O (R10392, EC 4.2.1.114). Catalysed by methanogen homoaconitase large subunit: K649_08895; methanogen homoaconitase small subunit: K649_08900.
* cis-(Homo)2-aconitate => (-)-threo-Iso(homo)2-citrate. cis-(Homo)2-aconitate + H2O <=> (-)-threo-Iso(homo)2-citrate (R10393, EC 4.2.1.114). Catalysed by methanogen homoaconitase large subunit: K649_08895; methanogen homoaconitase small subunit: K649_08900.
* (R)-(Homo)3-citrate => cis-(Homo)3-aconitate. (R)-(Homo)3-citrate <=> cis-(Homo)3-aconitate + H2O (R10395, EC 4.2.1.114). Catalysed by methanogen homoaconitase large subunit: K649_08895; methanogen homoaconitase small subunit: K649_08900.
* cis-(Homo)3-aconitate => (-)-threo-Iso(homo)3-citrate. cis-(Homo)3-aconitate + H2O <=> (-)-threo-Iso(homo)3-citrate (R10396, EC 4.2.1.114). Catalysed by methanogen homoaconitase large subunit: K649_08895; methanogen homoaconitase small subunit: K649_08900.

Name of this pathway: Methane metabolism - Meiothermus ruber DSM 1279
KEGG pathway mre00680
Class: Metabolism > Energy metabolism
